Tricarboxylic acid cycle in Vagococcus xieshaowenii

Class: Carbohydrate metabolism. Proteins placed by automatic annotation (unreviewed entries).

Sub-pathway: (S)-malate from fumarate
Step 1 of 1: fumarate hydratase (EC 4.2.1.2). Genes: fumC (E4Z98_03555, A0A4Z0DD24)
  (S)-malate = fumarate + H2O [RHEA:12460]
